MapMan bin: Amino acid metabolism > degradation > branched-chain amino acid > valine
Species: Panicum hallii
Database: MapMan bin assignment (PLAZA 5.0)
Identifier: 4.2.7.6
Parent bin: Amino acid metabolism > degradation > branched-chain amino acid
Child terms with annotated genes: Amino acid metabolism > degradation > branched-chain amino acid > valine > 3-hydroxyisobutyrate dehydrogenase (1); Amino acid metabolism > degradation > branched-chain amino acid > valine > methylmalonate-semialdehyde dehydrogenase (1)

Amino acid metabolism > degradation > branched-chain amino acid > valine > 3-hydroxyisobutyrate dehydrogenase (1):
Pahal.4G045400

Amino acid metabolism > degradation > branched-chain amino acid > valine > methylmalonate-semialdehyde dehydrogenase (1):
Pahal.2G060200
